Urea degradation in Caballeronia novacaledonica

Class: Nitrogen metabolism. Proteins placed by automatic annotation (unreviewed entries).

Sub-pathway: CO(2) and NH(3) from urea (urease route)
Step 1 of 1: urease (EC 3.5.1.5). Genes: ureA (NOV72_03082, A0A2U3I6R4), ureC (NOV72_03080, A0A2U3I6R7), ureB (NOV72_03081, A0A2U3I6S6)
  urea + 2 H2O + H(+) = hydrogencarbonate + 2 NH4(+) [RHEA:20557]
